CTP biosynthesis via salvage pathway in Todus mexicanus

Class: Pyrimidine metabolism. Proteins placed by automatic annotation (unreviewed entries).

Sub-pathway: CTP from cytidine
Step 1 of 3: uridine/cytidine kinase (EC 2.7.1.48). Genes: Uck1 (TODMEX_R04327, A0A851DHT1), Uckl1_1 (TODMEX_R05086, A0A851DSG9)
  uridine + ATP = UMP + ADP + H(+) [RHEA:16825]
  cytidine + ATP = CMP + ADP + H(+) [RHEA:24674]
Step 1 of 3: uridine/cytidine kinase (EC 2.7.1.48). Genes: Uckl1_0 (TODMEX_R07278, A0A851DKE4)
  cytidine + ATP = CMP + ADP + H(+) [RHEA:24674]
  uridine + ATP = UMP + ADP + H(+) [RHEA:16825]
